Polypeptide chain elongation in Vreelandella salicampi

Class: Protein biosynthesis. Proteins placed by automatic annotation (unreviewed entries).

Other members. Genes: efp (HZS81_00685, A0A7Z0RT63)
